Protein homeostasis > ubiquitin-proteasome system > ubiquitin-fold protein conjugation > RUB/NEDD8 conjugation (neddylation) > RUB ligase E3 activities > RUB ligase E3 protein (DCN1)
Chlamydomonas reinhardtii, MapMan bin assignment (PLAZA 5.0)

Identifier: 19.2.2.3.4.2
Parent bin: Protein homeostasis > ubiquitin-proteasome system > ubiquitin-fold protein conjugation > RUB/NEDD8 conjugation (neddylation) > RUB ligase E3 activities

Genes assigned to this bin (2):
- CHLRE_01g014850v5 (uncharacterized protein)
- CHLRE_12g487400v5 (uncharacterized protein)
